Isopentenyl diphosphate biosynthesis via mevalonate pathway in Aquibacillus halophilus

Class: Isoprenoid biosynthesis. Proteins placed by automatic annotation (unreviewed entries).

Other members. Genes: GH741_17485 (A0A6A8DL10), mvk (GH741_17475, A0A6A8DN33)
